Fatty acid beta-oxidation in Maylandia zebra

Class: Lipid metabolism. Proteins placed by automatic annotation (unreviewed entries).

Member: carnitine O-palmitoyltransferase (EC 2.3.1.21). Genes: ENSMZEG00005012516.1 (A0A3P9C3R0), ENSMZEG00005017475.1 (A0A3P9CLZ2), ENSMZEG00005019420.1 (A0A3P9CUM5), ENSMZEG00005018971.1 (A0A3P9CUQ3)
  (R)-carnitine + hexadecanoyl-CoA = O-hexadecanoyl-(R)-carnitine + CoA [RHEA:12661]
Member: carnitine O-palmitoyltransferase (EC 2.3.1.21); carnitine O-octanoyltransferase (EC 2.3.1.137). Genes: ENSMZEG00005010955.1 (A0A3P9BX50)
  (R)-carnitine + hexadecanoyl-CoA = O-hexadecanoyl-(R)-carnitine + CoA [RHEA:12661]
  octanoyl-CoA + (R)-carnitine = O-octanoyl-(R)-carnitine + CoA [RHEA:17177]
  4,8-dimethylnonanoyl-CoA + (R)-carnitine = O-4,8-dimethylnonanoyl-(R)-carnitine + CoA [RHEA:44860]
  decanoyl-CoA + (R)-carnitine = O-decanoyl-(R)-carnitine + CoA [RHEA:44828]
  (R)-carnitine + octadecanoyl-CoA = O-octadecanoyl-(R)-carnitine + CoA [RHEA:44840]
  dodecanoyl-CoA + (R)-carnitine = O-dodecanoyl-R-carnitine + CoA [RHEA:40279]
  (9Z)-tetradecenoyl-CoA + (R)-carnitine = O-(9Z)-tetradecenoyl-(R)-carnitine + CoA [RHEA:44848]
  eicosanoyl-CoA + (R)-carnitine = O-eicosanoyl-(R)-carnitine + CoA [RHEA:44844]
  tetradecanoyl-CoA + (R)-carnitine = O-tetradecanoyl-(R)-carnitine + CoA [RHEA:44832]
  (R)-carnitine + (9Z)-octadecenoyl-CoA = O-(9Z)-octadecenoyl-(R)-carnitine + CoA [RHEA:44856]
  (5Z)-tetradecenoyl-CoA + (R)-carnitine = O-(5Z)-tetradecenoyl-(R)-carnitine + CoA [RHEA:44852]
Member: enoyl-CoA hydratase (EC 4.2.1.17); long-chain-3-hydroxyacyl-CoA dehydrogenase (EC 1.1.1.211). Genes: ENSMZEG00005004774.1 (A0A3P9B8A2)
  a (3S)-3-hydroxyacyl-CoA = a (2E)-enoyl-CoA + H2O [RHEA:16105]
  a 4-saturated-(3S)-3-hydroxyacyl-CoA = a (3E)-enoyl-CoA + H2O [RHEA:20724]
  (3S)-hydroxyhexadecanoyl-CoA + NAD(+) = 3-oxohexadecanoyl-CoA + NADH + H(+) [RHEA:31159]
  (3S)-hydroxydecanoyl-CoA + NAD(+) = 3-oxodecanoyl-CoA + NADH + H(+) [RHEA:31187]
  (3S)-hydroxyhexadecanoyl-CoA = (2E)-hexadecenoyl-CoA + H2O [RHEA:31163]
  (3S)-hydroxyoctanoyl-CoA + NAD(+) = 3-oxooctanoyl-CoA + NADH + H(+) [RHEA:31195]
  (3S)-3-hydroxydodecanoyl-CoA = (2E)-dodecenoyl-CoA + H2O [RHEA:31075]
  (3S)-3-hydroxydodecanoyl-CoA + NAD(+) = 3-oxododecanoyl-CoA + NADH + H(+) [RHEA:31179]
  (3S)-hydroxytetradecanoyl-CoA + NAD(+) = 3-oxotetradecanoyl-CoA + NADH + H(+) [RHEA:31167]
  (3S)-hydroxyoctanoyl-CoA = (2E)-octenoyl-CoA + H2O [RHEA:31199]
  1'-[1,2-di-(9Z,12Z-octadecadienoyl)-sn-glycero-3-phospho]-3'-[1-(9Z,12Z-octadecadienoyl)-sn-glycero-3-phospho]-glycerol + (9Z)-octadecenoyl-CoA = 1'-[1,2-di-(9Z,12Z-octadecadienoyl)-sn-glycero-3-phospho]-3'-[1-(9Z,12Z-octadecadienoyl)-2-(9Z-octadecenoyl)-sn-glycero-3-phospho]-glycerol + CoA [RHEA:43676]
  1'-[1,2-di-(9Z,12Z-octadecadienoyl)-sn-glycero-3-phospho]-3'-[1-(9Z,12Z-octadecadienoyl)-sn-glycero-3-phospho]-glycerol + hexadecanoyl-CoA = 1'-[1,2-di-(9Z,12Z-octadecadienoyl)-sn-glycero-3-phospho]-3'-[1-(9Z,12Z-octadecadienoyl)-2-hexadecanoyl-sn-glycero-3-phospho]-glycerol + CoA [RHEA:43680]
  a long-chain (3S)-3-hydroxy fatty acyl-CoA + NAD(+) = a long-chain 3-oxo-fatty acyl-CoA + NADH + H(+) [RHEA:52656]
  1'-[1,2-di-(9Z,12Z-octadecadienoyl)-sn-glycero-3-phospho]-3'-[1-(9Z,12Z-octadecadienoyl)-sn-glycero-3-phospho]-glycerol + (9Z,12Z)-octadecadienoyl-CoA = 1',3'-bis-[1,2-di-(9Z,12Z-octadecadienoyl)-sn-glycero-3-phospho]-glycerol + CoA [RHEA:43672]
Member: enoyl-CoA hydratase (EC 4.2.1.17); long-chain-3-hydroxyacyl-CoA dehydrogenase (EC 1.1.1.211). Genes: ENSMZEG00005015078.1 (A0A3P9CE10)
  a (3S)-3-hydroxyacyl-CoA = a (2E)-enoyl-CoA + H2O [RHEA:16105]
  a 4-saturated-(3S)-3-hydroxyacyl-CoA = a (3E)-enoyl-CoA + H2O [RHEA:20724]
  (3S)-hydroxyhexadecanoyl-CoA + NAD(+) = 3-oxohexadecanoyl-CoA + NADH + H(+) [RHEA:31159]
  (3S)-hydroxydecanoyl-CoA + NAD(+) = 3-oxodecanoyl-CoA + NADH + H(+) [RHEA:31187]
  (3S)-hydroxyhexadecanoyl-CoA = (2E)-hexadecenoyl-CoA + H2O [RHEA:31163]
  (3S)-hydroxyoctanoyl-CoA + NAD(+) = 3-oxooctanoyl-CoA + NADH + H(+) [RHEA:31195]
  (3S)-hydroxyoctanoyl-CoA = (2E)-octenoyl-CoA + H2O [RHEA:31199]
  (3S)-hydroxytetradecanoyl-CoA + NAD(+) = 3-oxotetradecanoyl-CoA + NADH + H(+) [RHEA:31167]
  (3S)-3-hydroxydodecanoyl-CoA + NAD(+) = 3-oxododecanoyl-CoA + NADH + H(+) [RHEA:31179]
  (3S)-3-hydroxydodecanoyl-CoA = (2E)-dodecenoyl-CoA + H2O [RHEA:31075]
  1'-[1,2-di-(9Z,12Z-octadecadienoyl)-sn-glycero-3-phospho]-3'-[1-(9Z,12Z-octadecadienoyl)-sn-glycero-3-phospho]-glycerol + hexadecanoyl-CoA = 1'-[1,2-di-(9Z,12Z-octadecadienoyl)-sn-glycero-3-phospho]-3'-[1-(9Z,12Z-octadecadienoyl)-2-hexadecanoyl-sn-glycero-3-phospho]-glycerol + CoA [RHEA:43680]
  1'-[1,2-di-(9Z,12Z-octadecadienoyl)-sn-glycero-3-phospho]-3'-[1-(9Z,12Z-octadecadienoyl)-sn-glycero-3-phospho]-glycerol + (9Z)-octadecenoyl-CoA = 1'-[1,2-di-(9Z,12Z-octadecadienoyl)-sn-glycero-3-phospho]-3'-[1-(9Z,12Z-octadecadienoyl)-2-(9Z-octadecenoyl)-sn-glycero-3-phospho]-glycerol + CoA [RHEA:43676]
  a long-chain (3S)-3-hydroxy fatty acyl-CoA + NAD(+) = a long-chain 3-oxo-fatty acyl-CoA + NADH + H(+) [RHEA:52656]
  1'-[1,2-di-(9Z,12Z-octadecadienoyl)-sn-glycero-3-phospho]-3'-[1-(9Z,12Z-octadecadienoyl)-sn-glycero-3-phospho]-glycerol + (9Z,12Z)-octadecadienoyl-CoA = 1',3'-bis-[1,2-di-(9Z,12Z-octadecadienoyl)-sn-glycero-3-phospho]-glycerol + CoA [RHEA:43672]
Member: enoyl-CoA hydratase (EC 4.2.1.17); long-chain-3-hydroxyacyl-CoA dehydrogenase (EC 1.1.1.211). Genes: ENSMZEG00005015078.1 (A0A3P9CCS6)
  a (3S)-3-hydroxyacyl-CoA = a (2E)-enoyl-CoA + H2O [RHEA:16105]
  a 4-saturated-(3S)-3-hydroxyacyl-CoA = a (3E)-enoyl-CoA + H2O [RHEA:20724]
  (3S)-hydroxyhexadecanoyl-CoA + NAD(+) = 3-oxohexadecanoyl-CoA + NADH + H(+) [RHEA:31159]
  (3S)-hydroxydecanoyl-CoA + NAD(+) = 3-oxodecanoyl-CoA + NADH + H(+) [RHEA:31187]
  (3S)-hydroxyoctanoyl-CoA + NAD(+) = 3-oxooctanoyl-CoA + NADH + H(+) [RHEA:31195]
  (3S)-hydroxyhexadecanoyl-CoA = (2E)-hexadecenoyl-CoA + H2O [RHEA:31163]
  (3S)-hydroxytetradecanoyl-CoA + NAD(+) = 3-oxotetradecanoyl-CoA + NADH + H(+) [RHEA:31167]
  (3S)-3-hydroxydodecanoyl-CoA + NAD(+) = 3-oxododecanoyl-CoA + NADH + H(+) [RHEA:31179]
  (3S)-3-hydroxydodecanoyl-CoA = (2E)-dodecenoyl-CoA + H2O [RHEA:31075]
  (3S)-hydroxyoctanoyl-CoA = (2E)-octenoyl-CoA + H2O [RHEA:31199]
  1'-[1,2-di-(9Z,12Z-octadecadienoyl)-sn-glycero-3-phospho]-3'-[1-(9Z,12Z-octadecadienoyl)-sn-glycero-3-phospho]-glycerol + (9Z,12Z)-octadecadienoyl-CoA = 1',3'-bis-[1,2-di-(9Z,12Z-octadecadienoyl)-sn-glycero-3-phospho]-glycerol + CoA [RHEA:43672]
  1'-[1,2-di-(9Z,12Z-octadecadienoyl)-sn-glycero-3-phospho]-3'-[1-(9Z,12Z-octadecadienoyl)-sn-glycero-3-phospho]-glycerol + hexadecanoyl-CoA = 1'-[1,2-di-(9Z,12Z-octadecadienoyl)-sn-glycero-3-phospho]-3'-[1-(9Z,12Z-octadecadienoyl)-2-hexadecanoyl-sn-glycero-3-phospho]-glycerol + CoA [RHEA:43680]
  a long-chain (3S)-3-hydroxy fatty acyl-CoA + NAD(+) = a long-chain 3-oxo-fatty acyl-CoA + NADH + H(+) [RHEA:52656]
  1'-[1,2-di-(9Z,12Z-octadecadienoyl)-sn-glycero-3-phospho]-3'-[1-(9Z,12Z-octadecadienoyl)-sn-glycero-3-phospho]-glycerol + (9Z)-octadecenoyl-CoA = 1'-[1,2-di-(9Z,12Z-octadecadienoyl)-sn-glycero-3-phospho]-3'-[1-(9Z,12Z-octadecadienoyl)-2-(9Z-octadecenoyl)-sn-glycero-3-phospho]-glycerol + CoA [RHEA:43676]
Member: carnitine O-octanoyltransferase (EC 2.3.1.137). Genes: ENSMZEG00005022489.1 (A0A3P9D744)
  octanoyl-CoA + (R)-carnitine = O-octanoyl-(R)-carnitine + CoA [RHEA:17177]
  4,8-dimethylnonanoyl-CoA + (R)-carnitine = O-4,8-dimethylnonanoyl-(R)-carnitine + CoA [RHEA:44860]
Member: 3-hydroxyacyl-CoA dehydrogenase (EC 1.1.1.35); enoyl-CoA hydratase (EC 4.2.1.17); Delta(3)-Delta(2)-enoyl-CoA isomerase (EC 5.3.3.8). Genes: ENSMZEG00005007744.1 (A0A3P9BKR9)
  a (3S)-3-hydroxyacyl-CoA + NAD(+) = a 3-oxoacyl-CoA + NADH + H(+) [RHEA:22432]
  a 4-saturated-(3S)-3-hydroxyacyl-CoA = a (3E)-enoyl-CoA + H2O [RHEA:20724]
  a (3E)-enoyl-CoA = a 4-saturated (2E)-enoyl-CoA [RHEA:45228]
  a (3Z)-enoyl-CoA = a 4-saturated (2E)-enoyl-CoA [RHEA:45900]
  (3S)-hydroxyhexadecanoyl-CoA + NAD(+) = 3-oxohexadecanoyl-CoA + NADH + H(+) [RHEA:31159]
  (3S)-hydroxyhexanoyl-CoA = (2E)-hexenoyl-CoA + H2O [RHEA:30547]
  (3S)-hydroxydecanoyl-CoA = (2E)-decenoyl-CoA + H2O [RHEA:31191]
  (3S)-hydroxydecanoyl-CoA + NAD(+) = 3-oxodecanoyl-CoA + NADH + H(+) [RHEA:31187]
  (3E)-decenoyl-CoA = (2E)-decenoyl-CoA [RHEA:45752]
  (3E)-hexenoyl-CoA = (2E)-hexenoyl-CoA [RHEA:45736]
  (3S)-hydroxyhexadecanoyl-CoA = (2E)-hexadecenoyl-CoA + H2O [RHEA:31163]
  (3Z)-hexenoyl-CoA = (2E)-hexenoyl-CoA [RHEA:45748]
  (3E,5Z)-octadienoyl-CoA = (2E,5Z)-octadienoyl-CoA [RHEA:49932]
  (3E,5Z)-tetradecadienoyl-CoA = (2E,5Z)-tetradecadienoyl-CoA [RHEA:47464]
  (2S,3S)-3-hydroxy-2-methylbutanoyl-CoA = (2E)-2-methylbut-2-enoyl-CoA + H2O [RHEA:31119]
  (3S)-hydroxyhexadecanedioyl-CoA + NAD(+) = 3-oxohexadecanedioyl-CoA + NADH + H(+) [RHEA:40267]
  (2E)-hexadecenedioyl-CoA + H2O = (3S)-hydroxyhexadecanedioyl-CoA [RHEA:40259]
Member. Genes: ENSMZEG00005007571.1 (A0A3P9BJA2), ENSMZEG00005018971.1 (A0A3P9D7U1)
  4,8-dimethylnonanoyl-CoA + (R)-carnitine = O-4,8-dimethylnonanoyl-(R)-carnitine + CoA [RHEA:44860]
Member. Genes: ENSMZEG00005024551.1 (A0A3P9DEP2)
  (3E,5Z,8Z,11Z,14Z)-eicosapentaenoyl-CoA = (2E,4E,8Z,11Z,14Z)-eicosapentaenoyl-CoA [RHEA:45224]
  (3E,5Z)-octadienoyl-CoA = (2E,4E)-octadienoyl-CoA [RHEA:45244]
Member. Genes: ENSMZEG00005024557.1 (A0A3P9DF09)
  (3E,5Z)-octadienoyl-CoA = (2E,4E)-octadienoyl-CoA [RHEA:45244]
  (3E,5Z,8Z,11Z,14Z)-eicosapentaenoyl-CoA = (2E,4E,8Z,11Z,14Z)-eicosapentaenoyl-CoA [RHEA:45224]
Other members. Genes: ENSMZEG00005008558.1 (A0A3P9BNF4), ENSMZEG00005018971.1 (A0A3P9D5M7)
